MapMan bin: Photosynthesis > photophosphorylation > photosystem II > assembly > assembly factor (LPA3)
Species: Setaria viridis
Database: MapMan bin assignment (PLAZA 5.0)
Identifier: 1.1.1.3.3
Parent bin: Photosynthesis > photophosphorylation > photosystem II > assembly

Genes assigned to this bin (1):
- LOC117848756 (protein LPA3)
